A KEGG organism pathway
Organism: Thermococcus celer (Prokaryotes > Archaea > Methanobacteriota > Thermococcus)
Genes are placed on KEGG's reference pathway by orthology. The organism may not use every step.
Only part of this genome's gene assignments is listed here.

[Reaction sequence 1 (genes listed for only part of it)]
(1) CO2 + D-Ribulose 1,5-bisphosphate => 3-Phospho-D-glycerate. D-Ribulose 1,5-bisphosphate + CO2 + H2O <=> 2 3-Phospho-D-glycerate (R00024, EC 4.1.1.39). Catalysed by ribulose-bisphosphate carboxylase large chain: A3L02_05630.
(2) 3-Phospho-D-glycerate => 3-Phospho-D-glyceroyl phosphate. ATP + 3-Phospho-D-glycerate <=> ADP + 3-Phospho-D-glyceroyl phosphate (R01512, EC 2.7.2.3). Catalysed by phosphoglycerate kinase: A3L02_03605.
(3) 3-Phospho-D-glyceroyl phosphate => D-Glyceraldehyde 3-phosphate. D-Glyceraldehyde 3-phosphate + Orthophosphate + NAD+ <=> 3-Phospho-D-glyceroyl phosphate + NADH + H+ (R01061, EC 1.2.1.59). Catalysed by glyceraldehyde-3-phosphate dehydrogenase (NAD(P)+) (phosphorylating): A3L02_04215. Alternatively: D-Glyceraldehyde 3-phosphate + Orthophosphate + NADP+ <=> 3-Phospho-D-glyceroyl phosphate + NADPH + H+ (R01063, EC 1.2.1.59). Catalysed by glyceraldehyde-3-phosphate dehydrogenase (NAD(P)+) (phosphorylating): A3L02_04215.
(4) D-Glyceraldehyde 3-phosphate <=> Glycerone phosphate (R01015, EC 5.3.1.1). Catalysed by triosephosphate isomerase (TIM): A3L02_07465.
(5) D-Glyceraldehyde 3-phosphate + Glycerone phosphate => D-Fructose 1,6-bisphosphate. D-Fructose 1,6-bisphosphate <=> Glycerone phosphate + D-Glyceraldehyde 3-phosphate (R01068, EC 4.1.2.13). Catalysed by fructose-bisphosphate aldolase, class I: A3L02_03020.
(6) D-Fructose 1,6-bisphosphate => D-Fructose 6-phosphate. Reaction R00762.
(7) D-Fructose 6-phosphate + D-Glyceraldehyde 3-phosphate <=> D-Erythrose 4-phosphate + D-Xylulose 5-phosphate (R01067, EC 2.2.1.1). Catalysed by transketolase: A3L02_04695, A3L02_04700.
(8) D-Erythrose 4-phosphate + Glycerone phosphate => Sedoheptulose 1,7-bisphosphate. Sedoheptulose 1,7-bisphosphate <=> Glycerone phosphate + D-Erythrose 4-phosphate (R01829, EC 4.1.2.13). Catalysed by fructose-bisphosphate aldolase, class I: A3L02_03020.
(9) From the product of step 7: D-Erythrose 4-phosphate + D-Fructose 6-phosphate => Sedoheptulose 7-phosphate + D-Glyceraldehyde 3-phosphate. Reaction R08575.
(10) From the product of step 8: Sedoheptulose 1,7-bisphosphate => Sedoheptulose 7-phosphate. Reaction R01845.
(11) Sedoheptulose 7-phosphate + D-Glyceraldehyde 3-phosphate <=> D-Ribose 5-phosphate + D-Xylulose 5-phosphate (R01641, EC 2.2.1.1). Catalysed by transketolase: A3L02_04695, A3L02_04700.
(12) D-Ribose 5-phosphate <=> D-Ribulose 5-phosphate (R01056, EC 5.3.1.6). Catalysed by ribose 5-phosphate isomerase A: A3L02_09915.
(13) From the product of step 11: D-Xylulose 5-phosphate => D-Ribulose 5-phosphate. Reaction R01529.
(14) D-Ribulose 5-phosphate => D-Ribulose 1,5-bisphosphate. Reaction R01523.

Name of this pathway: Carbon fixation in photosynthetic organisms - Thermococcus celer
KEGG pathway tce00710
Class: Metabolism > Energy metabolism
